DUMP biosynthesis in Treponema saccharophilum DSM 2985

Class: Pyrimidine metabolism. Proteins placed by automatic annotation (unreviewed entries).

Sub-pathway: dUMP from dCTP (dUTP route)
Step 2 of 2: dUTP diphosphatase (EC 3.6.1.23). Genes: dut (TresaDRAFT_1889, H7EIF8)
  dUTP + H2O = dUMP + diphosphate + H(+) [RHEA:10248]
